Secondary metabolism > phenolics > flavonoid biosynthesis > flavanones
Lotus japonicus, MapMan bin assignment (PLAZA 5.0)

Identifier: 9.2.2.3
Parent bin: Secondary metabolism > phenolics > flavonoid biosynthesis
Child terms with annotated genes: Secondary metabolism > phenolics > flavonoid biosynthesis > flavanones > chalcone isomerase (5)

Secondary metabolism > phenolics > flavonoid biosynthesis > flavanones > chalcone isomerase (5):
Lj1g0023491, Lj5g0004759, Lj5g0007558, Lj5g0014981, Lj5g0021768
